Pathway: Glycolysis / Gluconeogenesis - Oenococcus oeni
KEGG pathway ooe00010
Organism: Oenococcus oeni (Prokaryotes > Bacteria > Bacilli > Oenococcus)
Genes are placed on KEGG's reference pathway by orthology. The organism may not use every step.
Class: Metabolism > Carbohydrate metabolism

Glycolysis is the process of converting glucose into pyruvate and generating small amounts of ATP (energy) and NADH (reducing power). It is a central pathway that produces important precursor metabolites: six-carbon compounds of glucose-6P and fructose-6P and three-carbon compounds of glycerone-P, glyceraldehyde-3P, glycerate-3P, phosphoenolpyruvate, and pyruvate. Acetyl-CoA, another important precursor metabolite, is produced by oxidative decarboxylation of pyruvate. When the enzyme genes of this pathway are examined in completely sequenced genomes, the reaction steps of three-carbon compounds from glycerone-P to pyruvate form a conserved core module, which is found in almost all organisms and which sometimes contains operon structures in bacterial genomes. Gluconeogenesis is a synthesis pathway of glucose from noncarbohydrate precursors. It is essentially a reversal of glycolysis with minor variations of alternative paths.

[Glycolysis, core module involving three-carbon compounds (module M00002, complete in this genome)]
(1) Glycerone phosphate <=> D-Glyceraldehyde 3-phosphate. D-Glyceraldehyde 3-phosphate <=> Glycerone phosphate (R01015, EC 5.3.1.1). Catalysed by triosephosphate isomerase (TIM): OEOE_1652.
(2) D-Glyceraldehyde 3-phosphate <=> 3-Phospho-D-glyceroyl phosphate. D-Glyceraldehyde 3-phosphate + Orthophosphate + NAD+ <=> 3-Phospho-D-glyceroyl phosphate + NADH + H+ (R01061, EC 1.2.1.12). Catalysed by glyceraldehyde 3-phosphate dehydrogenase (phosphorylating): OEOE_0404.
(3) 3-Phospho-D-glyceroyl phosphate <=> 3-Phospho-D-glycerate. ATP + 3-Phospho-D-glycerate <=> ADP + 3-Phospho-D-glyceroyl phosphate (R01512, EC 2.7.2.3). Catalysed by phosphoglycerate kinase: OEOE_0638.
(4) 3-Phospho-D-glycerate <=> 2-Phospho-D-glycerate. 2-Phospho-D-glycerate <=> 3-Phospho-D-glycerate (R01518, EC 5.4.2.11). Catalysed by 2,3-bisphosphoglycerate-dependent phosphoglycerate mutase: OEOE_0088, OEOE_0122, OEOE_0310, OEOE_1754.
(5) 2-Phospho-D-glycerate <=> Phosphoenolpyruvate. 2-Phospho-D-glycerate <=> Phosphoenolpyruvate + H2O (R00658, EC 4.2.1.11). Catalysed by enolase 1/2/3: OEOE_1650.
(6) Phosphoenolpyruvate => Pyruvate. ATP + Pyruvate <=> ADP + Phosphoenolpyruvate (R00200, EC 2.7.1.40). Catalysed by pyruvate kinase: OEOE_1002.

[Pyruvate oxidation, pyruvate => acetyl-CoA (module M00307, complete in this genome)]
(1) Pyruvate + Thiamin diphosphate => 2-(alpha-Hydroxyethyl)thiamine diphosphate. Pyruvate + Thiamin diphosphate <=> 2-(alpha-Hydroxyethyl)thiamine diphosphate + CO2 (R00014, EC 1.2.4.1). Catalysed by pyruvate dehydrogenase E1 component subunit alpha: OEOE_0328; pyruvate dehydrogenase E1 component subunit beta: OEOE_0329.
(2) 2-(alpha-Hydroxyethyl)thiamine diphosphate + Enzyme N6-(lipoyl)lysine <=> [Dihydrolipoyllysine-residue acetyltransferase] S-acetyldihydrolipoyllysine + Thiamin diphosphate (R03270, EC 1.2.4.1). Catalysed by pyruvate dehydrogenase E1 component subunit alpha: OEOE_0328; pyruvate dehydrogenase E1 component subunit beta: OEOE_0329.
(3) [Dihydrolipoyllysine-residue acetyltransferase] S-acetyldihydrolipoyllysine <=> Acetyl-CoA + Enzyme N6-(dihydrolipoyl)lysine. Acetyl-CoA + Enzyme N6-(dihydrolipoyl)lysine <=> CoA + [Dihydrolipoyllysine-residue acetyltransferase] S-acetyldihydrolipoyllysine (R02569, EC 2.3.1.12). Catalysed by pyruvate dehydrogenase E2 component (dihydrolipoyllysine-residue acetyltransferase): OEOE_0330.
  Alternative to steps 1-3: Pyruvate => Acetyl-CoA. Pyruvate + CoA + NAD+ <=> Acetyl-CoA + CO2 + NADH + H+ (R00209, EC 1.2.1.104). Catalysed by pyruvate dehydrogenase E1 component subunit alpha: OEOE_0328; pyruvate dehydrogenase E1 component subunit beta: OEOE_0329; dihydrolipoyl dehydrogenase: OEOE_0331; pyruvate dehydrogenase E2 component (dihydrolipoyllysine-residue acetyltransferase): OEOE_0330.
(4) Enzyme N6-(dihydrolipoyl)lysine <=> Enzyme N6-(lipoyl)lysine. Enzyme N6-(dihydrolipoyl)lysine + NAD+ <=> Enzyme N6-(lipoyl)lysine + NADH + H+ (R07618, EC 1.8.1.4). Catalysed by dihydrolipoyl dehydrogenase: OEOE_0331.

[Glycolysis (Embden-Meyerhof pathway), glucose => pyruvate (module M00001, partly present)]
(1) alpha-D-Glucose => alpha-D-Glucose 6-phosphate. ATP + alpha-D-Glucose <=> ADP + alpha-D-Glucose 6-phosphate (R01786, EC 2.7.1.2). Catalysed by glucokinase: OEOE_0920.
(2) alpha-D-Glucose 6-phosphate <=> D-Fructose 6-phosphate (R13199, EC 5.3.1.9). Catalysed by glucose-6-phosphate isomerase: OEOE_0636.
(3) D-Fructose 6-phosphate => D-Fructose 1,6-bisphosphate. Reaction R00756 or R05805. No gene is listed for this step.
(4) D-Fructose 1,6-bisphosphate <=> Glycerone phosphate + D-Glyceraldehyde 3-phosphate. Reaction R01068. No gene is listed for this step.
(5) Glycerone phosphate <=> D-Glyceraldehyde 3-phosphate. Reaction R01015 (OEOE_1652), as in step 1 of module M00002.
(6) D-Glyceraldehyde 3-phosphate <=> 3-Phospho-D-glyceroyl phosphate. Reaction R01061 (OEOE_0404), as in step 2 of module M00002.
(7) 3-Phospho-D-glyceroyl phosphate <=> 3-Phospho-D-glycerate. Reaction R01512 (OEOE_0638), as in step 3 of module M00002.
(8) 3-Phospho-D-glycerate <=> 2-Phospho-D-glycerate. Reaction R01518 (OEOE_0088, OEOE_0122, OEOE_0310, OEOE_1754), as in step 4 of module M00002.
(9) 2-Phospho-D-glycerate <=> Phosphoenolpyruvate. Reaction R00658 (OEOE_1650), as in step 5 of module M00002.
(10) Phosphoenolpyruvate => Pyruvate. Reaction R00200 (OEOE_1002), as in step 6 of module M00002.

[Further reactions]
  alpha-D-Glucose <=> beta-D-Glucose (R01602, EC 5.1.3.3). Catalysed by aldose 1-epimerase: OEOE_0231, OEOE_0301.
  beta-D-Glucose => beta-D-Glucose 6-phosphate. ATP + beta-D-Glucose <=> ADP + beta-D-Glucose 6-phosphate (R01600, EC 2.7.1.2). Catalysed by glucokinase: OEOE_0920.
  alpha-D-Glucose 6-phosphate <=> beta-D-Glucose 6-phosphate (R02739, EC 5.3.1.9). Catalysed by glucose-6-phosphate isomerase: OEOE_0636.
  alpha-D-Glucose 6-phosphate <=> beta-D-Fructose 6-phosphate (R02740, EC 5.3.1.9). Catalysed by glucose-6-phosphate isomerase: OEOE_0636.
  (S)-Lactate <=> Pyruvate. (S)-Lactate + NAD+ <=> Pyruvate + NADH + H+ (R00703, EC 1.1.1.27). Catalysed by L-lactate dehydrogenase: OEOE_0553, OEOE_1325, OEOE_1552.
  Ethanol <=> Acetaldehyde. Ethanol + NAD+ <=> Acetaldehyde + NADH + H+ (R00754, EC 1.1.1.1). Catalysed by acetaldehyde dehydrogenase / alcohol dehydrogenase: OEOE_1248; alcohol dehydrogenase, propanol-preferring: OEOE_0527, OEOE_1330.
  D-Glucose 1-phosphate <=> alpha-D-Glucose 6-phosphate (R00959, EC 5.4.2.2). Catalysed by phosphoglucomutase: OEOE_0367.
  D-Glucose => alpha-D-Glucose 6-phosphate. Protein N(pi)-phospho-L-histidine + D-Glucose <=> Protein histidine + alpha-D-Glucose 6-phosphate (R02738, EC 2.7.1.199). Catalysed by sugar PTS system EIIA component: OEOE_0296, OEOE_1342.
  Salicin => Salicin 6-phosphate. Protein N(pi)-phospho-L-histidine + Salicin <=> Protein histidine + Salicin 6-phosphate (R04394, EC 2.7.1.-). Catalysed by sugar PTS system EIIA component: OEOE_0296, OEOE_1342.
  Salicin 6-phosphate => beta-D-Glucose 6-phosphate. Salicin 6-phosphate + H2O <=> Salicyl alcohol + beta-D-Glucose 6-phosphate (R05134, EC 3.2.1.86). Catalysed by 6-phospho-beta-glucosidase: OEOE_0224, OEOE_0340, OEOE_0341, OEOE_1210.
  Arbutin => Arbutin 6-phosphate. Protein N(pi)-phospho-L-histidine + Arbutin <=> Protein histidine + Arbutin 6-phosphate (R05132, EC 2.7.1.-). Catalysed by sugar PTS system EIIA component: OEOE_0296, OEOE_1342.
  Arbutin 6-phosphate => beta-D-Glucose 6-phosphate. Arbutin 6-phosphate + H2O <=> Hydroquinone + beta-D-Glucose 6-phosphate (R05133, EC 3.2.1.86). Catalysed by 6-phospho-beta-glucosidase: OEOE_0224, OEOE_0340, OEOE_0341, OEOE_1210.

[Compounds on the reference map, across all species]
Pyruvate; Acetyl-CoA; D-Glucose; Acetate; Oxaloacetate; Thiamin diphosphate; Phosphoenolpyruvate; Acetaldehyde; D-Fructose 6-phosphate; D-Glucose 1-phosphate; Glycerone phosphate; D-Glyceraldehyde 3-phosphate; (S)-Lactate; 3-Phospho-D-glycerate; beta-D-Glucose; 3-Phospho-D-glyceroyl phosphate; alpha-D-Glucose; D-Fructose 1,6-bisphosphate; Ethanol; 2-Phospho-D-glycerate; alpha-D-Glucose 6-phosphate; 2,3-Bisphospho-D-glycerate; beta-D-Glucose 6-phosphate; Salicin; 2-(alpha-Hydroxyethyl)thiamine diphosphate; Arbutin; Arbutin 6-phosphate; Salicin 6-phosphate; Enzyme N6-(lipoyl)lysine; Enzyme N6-(dihydrolipoyl)lysine; [Dihydrolipoyllysine-residue acetyltransferase] S-acetyldihydrolipoyllysine

[Modules complete in this genome]
  Glycolysis, core module involving three-carbon compounds (M00002)
  Pyruvate oxidation, pyruvate => acetyl-CoA (M00307)

[Related pathways]
  Citrate cycle (TCA cycle); Pentose phosphate pathway; Starch and sucrose metabolism; Pyruvate metabolism; Propanoate metabolism; Carbon fixation by Calvin cycle
